Organism: Populus trichocarpa
Source: MapMan bin assignment (PLAZA 5.0)

Metal cation transporter (3):
LOC7462664, LOC7462665, LOC7496933

Metal cation transporter (2):
LOC18094039, LOC18096607

Iron cation transporter (5):
LOC127903870, LOC7466401, LOC7489442, LOC7492461, Potri.011G146100

MapMan bin: Solute transport > carrier-mediated transport > VIT family
Identifier: 24.2.12
Parent bin: Solute transport > carrier-mediated transport
Child terms with annotated genes: Solute transport > carrier-mediated transport > VIT family > metal cation transporter (VIT) (3); Solute transport > carrier-mediated transport > VIT family > metal cation transporter (MEB) (2); Solute transport > carrier-mediated transport > VIT family > iron cation transporter (VTL) (5)
